A KEGG organism pathway
Organism: Chamaea fasciata (wrentit) (Eukaryotes > Animals > Birds > Passeriformes)
Genes are placed on KEGG's reference pathway by orthology. The organism may not use every step.
Only part of this genome's gene assignments is listed here.

[Interactions and regulation (reference wiring, genes placed by orthology)]
* L-Leucine inhibits SESN2.
* SESN2 inhibits MIOS group (MIOS, WDR24, WDR59, SEC13).
* MIOS group inhibits DEPDC5/NPRL2/NPRL3.
* DEPDC5/NPRL2/NPRL3 inhibits 136300204 [RRAGA_B].
* 136300204 [RRAGA_B] binds RRAGD/RRAGC.
* L-Arginine inhibits CASTOR1.
* CASTOR1 inhibits MIOS group.
* CASTOR1 binds CASTOR2.
* AMP activates PRKAA1/PRKAA2.
* PRKAA1/PRKAA2 activates the complex of TSC1/TSC2 + TBC1D7 by phosphorylation.
* PRKAA1/PRKAA2 inhibits MTOR by phosphorylation.
* The complex of TSC1/TSC2 + TBC1D7 inhibits RHEB.
* RHEB activates MTOR.
* MTOR binds MLST8, TELO2, RPTOR and TTI1.
* MTOR activates CLIP1, GRB10, LPIN1/LPIN2 and RPS6KB2/RPS6KB1 by phosphorylation.
* MTOR inhibits ULK1/ULK2 and EIF4EBP1 by phosphorylation.
* TELO2 binds TTI1.
* RPS6KB2/RPS6KB1 activates EIF4B and RPS6 by phosphorylation.
* The complex of STK11 + STRADA/STRADB + CAB39L/CAB39 activates PRKAA1/PRKAA2 by phosphorylation.
* SLC38A9 activates LAMTOR1 group (LAMTOR1, LAMTOR2, LAMTOR3, LAMTOR4, 136305872 [LAMTOR1]).
* LAMTOR1 group activates the complex of 136300204 [RRAGA_B] + RRAGD/RRAGC.
* The complex of 136300204 [RRAGA_B] + RRAGD/RRAGC activates MTOR.
* ATP6V1A group (ATP6V1A, ATP6V1B1, ATP6V1B2, ATP6V1C1, ATP6V1C2, ATP6V1D, ATP6V1E1, ATP6V1G3, ATP6V1G1, ATP6V1H, 136303100 [ATPeV1A]) activates LAMTOR1 group.
* FNIP1/FNIP2 activates the complex of 136300204 [RRAGA_B] + RRAGD/RRAGC.
* RNF152 inhibits 136300204 [RRAGA_B] by ubiquitination.
* WNT1 group (WNT1, WNT2, WNT2B, WNT4, WNT5B, WNT5A, WNT6, WNT7B, WNT7A, WNT10A, WNT16, 136288994 [WNT11]) activates the complex of FZD7 group (FZD7, FZD1, FZD2, FZD3, FZD4, FZD5, FZD8, FZD6, FZD10, FZD9) + LRP6/LRP5.
* The complex of FZD7 group + LRP6/LRP5 activates DVL3/DVL1.
* DVL3/DVL1 inhibits GSK3B.
* GSK3B activates the complex of TSC1/TSC2 + TBC1D7 by phosphorylation.
* FZD7 group binds LRP6/LRP5.
* TNFRSF1A activates IKBKB/136304223 [IKBKB].
* IKBKB/136304223 [IKBKB] inhibits the complex of TSC1/TSC2 + TBC1D7 by phosphorylation.
* DDIT4 activates the complex of TSC1/TSC2 + TBC1D7.
* DEPTOR/136298363 [DEPTOR] inhibits MTOR.
* PTEN inhibits Phosphatidylinositol-3,4,5-trisphosphate by phosphorylation.
* Phosphatidylinositol-3,4,5-trisphosphate activates PDPK1.
* PDPK1 activates AKT3/AKT1/AKT2 by phosphorylation.
* AKT3/AKT1/AKT2 activates CHUK.
* AKT3/AKT1/AKT2 inhibits the complex of TSC1/TSC2 + TBC1D7 by phosphorylation.
* CHUK activates MTOR by phosphorylation.
* MTOR binds RICTOR.
* MTOR activates RHOA, PRKCA/PRKCB and 136286963 [SGK1] by phosphorylation.
* RICTOR binds MAPKAP1 and PRR5/PRR5L.
* IGF1/INS activates IGF1R/INSR.
* IGF1R/INSR activates GRB2 and IRS1.
* GRB2 activates SOS1/SOS2.
* SOS1/SOS2 activates HRAS/KRAS/NRAS.
* HRAS/KRAS/NRAS activates BRAF/RAF1.
* BRAF/RAF1 activates MAP2K1/MAP2K2 by phosphorylation.
* MAP2K1/MAP2K2 activates MAPK1 by phosphorylation.
* MAPK1 activates RPS6KA3 group (RPS6KA3, RPS6KA2, RPS6KA6, RPS6KA1) by phosphorylation.
* MAPK1 inhibits the complex of TSC1/TSC2 + TBC1D7 by phosphorylation.
* RPS6KA3 group inhibits the complex of TSC1/TSC2 + TBC1D7 by phosphorylation.
* IRS1 activates PIK3CA group (PIK3CA, PIK3CB, PIK3CD, PIK3R1, PIK3R3, PIK3R2) by phosphorylation.
* PIK3CA group activates Phosphatidylinositol-3,4,5-trisphosphate.
* PIK3CA group activates MTOR by phosphorylation.
* GRB10 inhibits IGF1R/INSR.
* RPS6KB2/RPS6KB1 inhibits IRS1 by phosphorylation.

[Genes]
* WNT2 (136290150): wingless-type MMTV integration site family, member 2 [K00182]
* WNT2B (136301136): wingless-type MMTV integration site family, member 2 [K00182]
* WNT4 (136300578): wingless-type MMTV integration site family, member 4 [K00408]
* WNT5B (136290296): wingless-type MMTV integration site family, member 5 [K00444]
* WNT5A (136296284): wingless-type MMTV integration site family, member 5 [K00444]
* WNT6 (136292995): wingless-type MMTV integration site family, member 6 [K00445]
* WNT7B (136289974): wingless-type MMTV integration site family, member 7 [K00572]
* WNT7A (136296297): wingless-type MMTV integration site family, member 7 [K00572]
* PIK3CA (136295174): phosphatidylinositol-4,5-bisphosphate 3-kinase catalytic subunit alpha/beta/delta [K00922; EC 2.7.1.153]
* PIK3CB (136295427): phosphatidylinositol-4,5-bisphosphate 3-kinase catalytic subunit alpha/beta/delta [K00922; EC 2.7.1.153]
* PIK3CD (136300494): phosphatidylinositol-4,5-bisphosphate 3-kinase catalytic subunit alpha/beta/delta [K00922; EC 2.7.1.153]
* PTEN (136294182): phosphatidylinositol-3,4,5-trisphosphate 3-phosphatase and dual-specificity protein phosphatase PTEN [K01110; EC 3.1.3.16, 3.1.3.48, 3.1.3.67]
* WNT10A (136292994): wingless-type MMTV integration site family, member 10 [K01357]
* 136288994: wingless-type MMTV integration site family, member 11 [K01384]
* WNT16 (136289327): wingless-type MMTV integration site family, member 16 [K01558]
* ATP6V1H (136288361): V-type H+-transporting ATPase subunit H [K02144]
* ATP6V1A (136284874): V-type H+-transporting ATPase subunit A [K02145; EC 7.1.2.2]
* 136303100: V-type H+-transporting ATPase subunit A [K02145; EC 7.1.2.2]
* ATP6V1B1 (136290815): V-type H+-transporting ATPase subunit B [K02147]
* ATP6V1B2 (136302722): V-type H+-transporting ATPase subunit B [K02147]
* ATP6V1C1 (136286271): V-type H+-transporting ATPase subunit C [K02148]
* ATP6V1C2 (136287316): V-type H+-transporting ATPase subunit C [K02148]
* ATP6V1D (136292492): V-type H+-transporting ATPase subunit D [K02149]
* ATP6V1E1 (136289955): V-type H+-transporting ATPase subunit E [K02150]
* ATP6V1G3 (136294916): V-type H+-transporting ATPase subunit G [K02152]
* ATP6V1G1 (136299405): V-type H+-transporting ATPase subunit G [K02152]
* FZD2 (136301929): frizzled 2 [K02235]
* FZD3 (136287421): frizzled 3 [K02329]
* DVL3 (136295125): segment polarity protein dishevelled [K02353]
* DVL1 (136300459): segment polarity protein dishevelled [K02353]
* FZD4 (136305836): frizzled 4 [K02354]
* FZD5 (136293226): frizzled 5/8 [K02375]
* FZD8 (136299059): frizzled 5/8 [K02375]
* FZD6 (136286200): frizzled 6 [K02376]
* FZD7 (136293217): frizzled 1/7 [K02432]
* FZD1 (136297678): frizzled 1/7 [K02432]
* PIK3R1 (136288279): phosphoinositide-3-kinase regulatory subunit alpha/beta/delta [K02649]
* PIK3R3 (136294716): phosphoinositide-3-kinase regulatory subunit alpha/beta/delta [K02649]
* PIK3R2 (136302255): phosphoinositide-3-kinase regulatory subunit alpha/beta/delta [K02649]
* PRKCA (136299049): classical protein kinase C alpha type [K02677; EC 2.7.11.13]
* HRAS (136292294): GTPase HRas [K02833]
* FZD10 (136298650): frizzled 9/10 [K02842]
* FZD9 (136300000): frizzled 9/10 [K02842]
* RPS6 (136288066): small subunit ribosomal protein S6e [K02991]
* LRP6 (136289968): low density lipoprotein receptor-related protein 5/6 [K03068]
* LRP5 (136292300): low density lipoprotein receptor-related protein 5/6 [K03068]
* GSK3B (136284855): glycogen synthase kinase 3 beta [K03083; EC 2.7.11.26]
* SOS1 (136286264): son of sevenless [K03099]
* SOS2 (136292877): son of sevenless [K03099]
* TNFRSF1A (136284866): tumor necrosis factor receptor superfamily member 1A [K03158]
* WNT1 (136303851): wingless-type MMTV integration site family, member 1 [K03209]
* EIF4B (136303719): translation initiation factor 4B [K03258]
* GRB2 (136299349): growth factor receptor-bound protein 2 [K04364]
* BRAF (136289739): B-Raf proto-oncogene serine/threonine-protein kinase [K04365; EC 2.7.11.1]
* RAF1 (136296399): RAF proto-oncogene serine/threonine-protein kinase [K04366; EC 2.7.11.1]
* MAP2K1 (136297108): mitogen-activated protein kinase kinase 1 [K04368; EC 2.7.12.2]
* MAP2K2 (136302308): mitogen-activated protein kinase kinase 2 [K04369; EC 2.7.12.2]
* LAMTOR3 (136291344): ragulator complex protein LAMTOR3 [K04370]
* MAPK1 (136298879): mitogen-activated protein kinase 1/3 [K04371; EC 2.7.11.24]
* RPS6KA3 (136285578): ribosomal protein S6 kinase alpha-1/2/3/6 [K04373; EC 2.7.11.1]
* RPS6KA2 (136286752): ribosomal protein S6 kinase alpha-1/2/3/6 [K04373; EC 2.7.11.1]
* RPS6KA6 (136288700): ribosomal protein S6 kinase alpha-1/2/3/6 [K04373; EC 2.7.11.1]
* RPS6KA1 (136301593): ribosomal protein S6 kinase alpha-1/2/3/6 [K04373; EC 2.7.11.1]
* AKT3 (136286681): RAC serine/threonine-protein kinase [K04456; EC 2.7.11.1]
* AKT1 (136292761): RAC serine/threonine-protein kinase [K04456; EC 2.7.11.1]
* AKT2 (136305428): RAC serine/threonine-protein kinase [K04456; EC 2.7.11.1]
* CHUK (136294195): inhibitor of nuclear factor kappa-B kinase subunit alpha [K04467; EC 2.7.11.10]
* RHOA (136296595): Ras homolog gene family, member A [K04513]
* INS (136291729): insulin [K04526]
* INSR (136302264): insulin receptor [K04527; EC 2.7.10.1]
* RPS6KB2 (136292087): ribosomal protein S6 kinase beta [K04688; EC 2.7.11.1]
* RPS6KB1 (136300080): ribosomal protein S6 kinase beta [K04688; EC 2.7.11.1]
* IGF1R (136297039): insulin-like growth factor 1 receptor [K05087; EC 2.7.10.1]
* IGF1 (136289790): insulin-like growth factor 1 [K05459]
* PDPK1 (136297664): 3-phosphoinositide dependent protein kinase-1 [K06276; EC 2.7.11.1]
* PRKAA1 (136288206): 5'-AMP-activated protein kinase, catalytic alpha subunit [K07198; EC 2.7.11.31]
* PRKAA2 (136294793): 5'-AMP-activated protein kinase, catalytic alpha subunit [K07198; EC 2.7.11.31]
* MTOR (136300490): serine/threonine-protein kinase mTOR [K07203; EC 2.7.11.1]
* RPTOR (136299092): regulatory associated protein of mTOR [K07204]
* EIF4EBP1 (136302801): eukaryotic translation initiation factor 4E binding protein 1 [K07205]
* TSC1 (136299695): tuberous sclerosis 1 [K07206]
* TSC2 (136297699): tuberous sclerosis 2 [K07207]
* RHEB (136299509): Ras homolog enriched in brain [K07208]
* IKBKB (136302731): inhibitor of nuclear factor kappa-B kinase subunit beta [K07209; EC 2.7.11.10]
* 136304223: inhibitor of nuclear factor kappa-B kinase subunit beta [K07209; EC 2.7.11.10]
* STK11 (136302372): serine/threonine-protein kinase 11 [K07298; EC 2.7.11.1]
* KRAS (136289709): GTPase KRas [K07827]
* NRAS (136301148): GTPase NRas [K07828]
* MLST8 (136297913): target of rapamycin complex subunit LST8 [K08266]
* RICTOR (136288200): rapamycin-insensitive companion of mTOR [K08267]
* ULK2 (136299774): serine/threonine-protein kinase ULK2 [K08269; EC 2.7.11.1]
* DDIT4 (136294218): DNA-damage-inducible transcript 4 [K08270]
* STRADA (136301719): STE20-related kinase adapter protein alpha [K08271]
* CAB39L (136285232): calcium binding protein 39 [K08272]
* CAB39 (136295432): calcium binding protein 39 [K08272]
* CLIP1 (136298919): CAP-Gly domain-containing linker protein 1 [K10421]
* TELO2 (136297815): telomere length regulation protein [K11137]
* 136286963: serum/glucocorticoid-regulated kinase 1 [K13302; EC 2.7.11.1]
* SLC7A5 (136295981): solute carrier family 7 (L-type amino acid transporter), member 5 [K13780]
* SEC13 (136296575): protein transport protein SEC13 [K14004]
* SLC38A9 (136288246): solute carrier family 38 (sodium-coupled neutral amino acid transporter), member 9 [K14995]
* RNF152 (136291487): E3 ubiquitin-protein ligase RNF152 [K15705; EC 2.3.2.27]
* LPIN1 (136287321): phosphatidate phosphatase LPIN [K15728; EC 3.1.3.4]
* LPIN2 (136289263): phosphatidate phosphatase LPIN [K15728; EC 3.1.3.4]
* IRS1 (136295011): insulin receptor substrate 1 [K16172]
* 136300204: Ras-related GTP-binding protein A/B [K16185]
* RRAGD (136287128): Ras-related GTP-binding protein C/D [K16186]
* RRAGC (136301430): Ras-related GTP-binding protein C/D [K16186]
* STRADB (136293209): STE20-related kinase adapter protein beta [K17532]
* PRKCB (136297915): classical protein kinase C beta type [K19662; EC 2.7.11.13]
* GRB10 (136291027): growth factor receptor-bound protein 10 [K20064]
* SESN2 (136301520): sestrin 2 [K20394]
* TBC1D7 (136292534): TBC1 domain family member 7 [K20396]
* LAMTOR1 (136305803): ragulator complex protein LAMTOR1 [K20397]
* 136305872: ragulator complex protein LAMTOR1 [K20397]
* LAMTOR2 (136303175): ragulator complex protein LAMTOR2 [K20398]
* LAMTOR4 (136305069): ragulator complex protein LAMTOR4 [K20399]
* FNIP1 (136297253): folliculin-interacting protein 1 [K20400]
* FNIP2 (136291214): folliculin-interacting protein 2 [K20401]
* DEPTOR (136285537): DEP domain-containing mTOR-interacting protein [K20402]
* 136298363: DEP domain-containing mTOR-interacting protein [K20402]
* TTI1 (136298268): TELO2-interacting protein 1 [K20403]
* DEPDC5 (136298555): SEA/GATOR complex protein SEA1/DEPDC5 [K20404]
* NPRL2 (136296424): nitrogen permease regulator 2 [K20405]
* NPRL3 (136297687): nitrogen permease regulator 3 [K20406]
* MIOS (136297202): SEA/GATOR complex protein SEA4/MIOS [K20407]
* WDR24 (136297670): SEA/GATOR complex protein SEA2/WDR24 [K20408]
* WDR59 (136295787): SEA/GATOR complex protein SEA3/WDR59 [K20409]
* MAPKAP1 (136299512): target of rapamycin complex 2 subunit MAPKAP1/AVO1 [K20410]
* PRR5 (136289985): proline-rich protein 5 [K20411]
* PRR5L (136292315): proline-rich protein 5 [K20411]
* ULK1 (136298977): serine/threonine-protein kinase ULK1 [K21357; EC 2.7.11.1]
* CASTOR1 (136298872): cytosolic arginine sensor for mTORC1 subunit 1 [K23080]
* CASTOR2 (136299995): cytosolic arginine sensor for mTORC1 subunit 2 [K23081]

This pathway is mTOR signaling pathway - Chamaea fasciata (wrentit).
KEGG pathway cfai04150
Class: Environmental Information Processing > Signal transduction

The mammalian (mechanistic) target of rapamycin (mTOR) is a highly conserved serine/threonine protein kinase, which exists in two complexes termed mTOR complex 1 (mTORC1) and 2 (mTORC2). mTORC1 contains mTOR, Raptor, PRAS40, Deptor, mLST8, Tel2 and Tti1. mTORC1 is activated by the presence of growth factors, amino acids, energy status, stress and oxygen levels to regulate several biological processes, including lipid metabolism, autophagy, protein synthesis and ribosome biogenesis. On the other hand, mTORC2, which consists of mTOR, mSin1, Rictor, Protor, Deptor, mLST8, Tel2 and Tti1, responds to growth factors and controls cytoskeletal organization, metabolism and survival.
